# sporadic breast cancer

Organism: Mus musculus
Source: Rat Genome Database disease ontology annotations
Evidence codes: ISO sequence orthology

A breast carcinoma that occurs in people who do not have a family history of that cancer or an inherited change in their DNA that would increase their risk for that cancer.

Genes annotated directly (4):
- Phb1 (prohibitin 1): ISO PMID:1540973
- Mlh1 (mutL homolog 1): ISO PMID:12173039
- Esr1 (estrogen receptor 1 (alpha)): ISO PMID:17932744
- Pten (phosphatase and tensin homolog): ISO PMID:15287024

Shown not to apply (2):
- Mthfr (methylenetetrahydrofolate reductase): no association, ISO PMID:28330681
- Esr1 : no association, ISO PMID:17904846

Identifier: DOID:8029
Parent terms: is a breast carcinoma
